CMP-3-deoxy-D-manno-octulosonate biosynthesis in Marisediminitalea alba

Class: Nucleotide-sugar biosynthesis. Proteins placed by automatic annotation (unreviewed entries).

Sub-pathway: CMP-3-deoxy-D-manno-octulosonate from 3-deoxy-D-manno-octulosonate and CTP
Step 1 of 1: 3-deoxy-manno-octulosonate cytidylyltransferase (EC 2.7.7.38). Genes: kdsB (C6Y40_23655, A0A2S9V3X1)
  3-deoxy-alpha-D-manno-oct-2-ulosonate + CTP = CMP-3-deoxy-beta-D-manno-octulosonate + diphosphate [RHEA:23448]
